A KEGG organism pathway
Organism: Drechmeria coniospora (Eukaryotes > Fungi > Ascomycetes > Sordariomycetes)
Projected from a reference pathway through KEGG orthologs, so not all of it need apply to this organism.

Genes
DCS_05172 (63717815): (RefSeq) hypothetical protein [K14617]
DCS_02258 (63714901): (RefSeq) ABC multidrug transporter [K05665; EC 7.6.2.3]
DCS_02600 (63715243): (RefSeq) multidrug resistance-associated protein 1 [K05665; EC 7.6.2.3]
DCS_02646 (63715289): (RefSeq) hypothetical protein [K05665; EC 7.6.2.3]
DCS_05712 (63718355): (RefSeq) ABC transporter family protein [K05665; EC 7.6.2.3]

This pathway is Vitamin digestion and absorption - Drechmeria coniospora.
KEGG pathway dcon04977
Class: Organismal Systems > Digestive system

Vitamins are a diverse and chemically unrelated group of organic substances that share a common feature of being essential for normal health and well-being. They catalyze numerous biochemical reactions. Because humans and other mammals cannot synthesize these compounds (except for some synthesis of niacin), they must obtain them from exogenous sources via intestinal absorption. Vitamins are classified based on their solubility in water or fat. Most of the water-soluble vitamins are transported across the small intestinal membrane by carrier-mediated mechanisms, but vitamin B12, cobalamin, is transported by a receptor-mediated mechanism. Intestinal absorption of fat-soluble vitamins requires all of the processes needed for fat absorption. After digestion, these vitamins and the products of pancreatic hydrolysis of triglycerides (TG) are emulsified by bile salts to form mixed micelles which are taken up by intestinal enterocytes and incorporated into chylomicrons (CM). CM are then secreted into the lymphatic system, and finally moves into the plasma.
